Pathway: Starch and sucrose metabolism - Aquicella siphonis
KEGG pathway asip00500
Organism: Aquicella siphonis (Prokaryotes > Bacteria > other Gammaproteobacteria > Aquicella)
Derived from the reference map by orthology, which does not show that the pathway is active here.
Class: Metabolism > Carbohydrate metabolism

[Reactions]
- D-Glucose 1-phosphate => UDP-glucose. UTP + D-Glucose 1-phosphate <=> Diphosphate + UDP-glucose (R00289, EC 2.7.7.9). Catalysed by UTP--glucose-1-phosphate uridylyltransferase: gtaB (AQUSIP_17730).
- D-Glucose 1-phosphate <=> D-Glucose 6-phosphate (R08639, EC 5.4.2.2). Catalysed by phosphomannomutase / phosphoglucomutase: algC (AQUSIP_01760).
- D-Glucose => D-Glucose 6-phosphate. ATP + D-Glucose <=> ADP + D-Glucose 6-phosphate (R00299, EC 2.7.1.2). Catalysed by glucokinase: glk (AQUSIP_17620).
- D-Glucose 6-phosphate <=> D-Fructose 6-phosphate (R00771, EC 5.3.1.9). Catalysed by glucose-6-phosphate isomerase: pgi (AQUSIP_22070).
- Starch => D-Glucose. Starch + H2O <=> D-Glucose + Starch (R01790, EC 3.2.1.3). Catalysed by glucoamylase: AQUSIP_00530.
- Dextrin => D-Glucose. Dextrin + H2O <=> D-Glucose + Dextrin (R01791, EC 3.2.1.3). Catalysed by glucoamylase: AQUSIP_00530.
